L-methionine biosynthesis via salvage pathway in Psittacicella hinzii

Class: Amino-acid biosynthesis. Proteins placed by automatic annotation (unreviewed entries).

Other members. Genes: mtnN (CKF54_04770, A0A3A1Y539), mtnN (CKF58_00270, A0A3A1YSP1)
